Organism: Colletotrichum orchidophilum. Proteins placed by automatic annotation (unreviewed entries).

Sub-pathway: L-ornithine and urea from L-arginine
Step 1 of 1: arginase (EC 3.5.3.1). Genes: CORC01_13588 (A0A1G4APS5)
  L-arginine + H2O = urea + L-ornithine [RHEA:20569]

Pathway: urea cycle (nitrogen metabolism) in Colletotrichum orchidophilum.
